Cell division > cytokinesis > preprophase microtubule organization > TON1-TRM-PP2A (TTP) preprophase band formation complex > PP2A-phosphatase subcomplex
Spirodela polyrhiza, MapMan bin assignment (MapMan store resource 545)

Identifier: 13.4.1.2.3
Parent bin: Cell division > cytokinesis > preprophase microtubule organization > TON1-TRM-PP2A (TTP) preprophase band formation complex
Child terms with annotated genes: Cell division > cytokinesis > preprophase microtubule organization > TON1-TRM-PP2A (TTP) preprophase band formation complex > PP2A-phosphatase subcomplex > catalytic component (3); Cell division > cytokinesis > preprophase microtubule organization > TON1-TRM-PP2A (TTP) preprophase band formation complex > PP2A-phosphatase subcomplex > scaffold component (2); Cell division > cytokinesis > preprophase microtubule organization > TON1-TRM-PP2A (TTP) preprophase band formation complex > PP2A-phosphatase subcomplex > regulatory component TON2/FASS (1)

Cell division > cytokinesis > preprophase microtubule organization > TON1-TRM-PP2A (TTP) preprophase band formation complex > PP2A-phosphatase subcomplex > catalytic component (3):
- spipo2g0062700
- spipo9g0010500
- spipo24g0017100

Cell division > cytokinesis > preprophase microtubule organization > TON1-TRM-PP2A (TTP) preprophase band formation complex > PP2A-phosphatase subcomplex > scaffold component (2):
spipo8g0069000 spipo20g0022000

Cell division > cytokinesis > preprophase microtubule organization > TON1-TRM-PP2A (TTP) preprophase band formation complex > PP2A-phosphatase subcomplex > regulatory component TON2/FASS (1):
spipo3g0040200
